# Protein biosynthesis > mRNA quality control > Exon Junction complex (EJC) > core components > component Magoh

Organism: Helianthus annuus
Source: MapMan bin assignment (PLAZA 5.0)

Genes assigned to this bin (2):
- HanXRQChr15g0493591
- HanXRQChr09g0252831

Identifier: 17.3.1.1.2
Parent bin: Protein biosynthesis > mRNA quality control > Exon Junction complex (EJC) > core components
